Pathway: Tryptophan metabolism - Cronobacter universalis
KEGG pathway cui00380
Organism: Cronobacter universalis (Prokaryotes > Bacteria > Enterobacteria > Cronobacter)
Genes are placed on KEGG's reference pathway by orthology. The organism may not use every step.
Class: Metabolism > Amino acid metabolism

Reactions:
* 3-Hydroxyanthranilate => Cinnavalininate. 2 3-Hydroxyanthranilate + 4 Oxygen <=> Cinnavalininate + 2 Superoxide + 2 Hydrogen peroxide + 2 H+ (R02670, EC 1.11.1.21, 1.11.1.6). Catalysed by catalase: katE (AFK65_08305); catalase-peroxidase: AFK65_16190.
* Indolepyruvate => Indole-3-acetaldehyde. Indolepyruvate <=> Indole-3-acetaldehyde + CO2 (R01974, EC 4.1.1.74). Catalysed by indolepyruvate decarboxylase: AFK65_14100.
* 2-Oxoadipate => Glutaryl-CoA. 2-Oxoadipate + CoA + NAD+ <=> Glutaryl-CoA + CO2 + NADH + H+ (R01933, EC 1.2.1.-). Catalysed by dihydrolipoyl dehydrogenase: AFK65_03720; 2-oxoglutarate dehydrogenase E2 component (dihydrolipoamide succinyltransferase): AFK65_06120.
* Crotonoyl-CoA => (S)-3-Hydroxybutanoyl-CoA. (S)-3-Hydroxybutanoyl-CoA <=> Crotonoyl-CoA + H2O (R03026, EC 4.2.1.17). Catalysed by 3-hydroxyacyl-CoA dehydrogenase / enoyl-CoA hydratase / 3-hydroxybutyryl-CoA epimerase: fadJ (AFK65_13945); 3-hydroxyacyl-CoA dehydrogenase / enoyl-CoA hydratase / 3-hydroxybutyryl-CoA epimerase / enoyl-CoA isomerase: fadB (AFK65_01475).
* (S)-3-Hydroxybutanoyl-CoA => Acetoacetyl-CoA. (S)-3-Hydroxybutanoyl-CoA + NAD+ <=> Acetoacetyl-CoA + NADH + H+ (R01975, EC 1.1.1.35). Catalysed by 3-hydroxyacyl-CoA dehydrogenase / enoyl-CoA hydratase / 3-hydroxybutyryl-CoA epimerase: fadJ; 3-hydroxyacyl-CoA dehydrogenase / enoyl-CoA hydratase / 3-hydroxybutyryl-CoA epimerase / enoyl-CoA isomerase: fadB.
* Acetoacetyl-CoA => Acetyl-CoA. 2 Acetyl-CoA <=> CoA + Acetoacetyl-CoA (R00238, EC 2.3.1.9). Catalysed by acetyl-CoA C-acetyltransferase: AFK65_15840.

Compounds on the reference map, across all species:
Acetyl-CoA; L-Tryptophan; Anthranilate; 2-Oxoadipate; L-Kynurenine; Indolepyruvate; Acetoacetyl-CoA; Tryptamine; Indole; Glutaryl-CoA; 3-Hydroxyanthranilate; Indole-3-acetaldehyde; 5-Hydroxy-L-tryptophan; Serotonin; Crotonoyl-CoA; Indole-3-acetate; Indole-3-ethanol; N-Acetylserotonin; 7,8-Dihydroxykynurenate; (S)-3-Hydroxybutanoyl-CoA; 7,8-Dihydro-7,8-dihydroxykynurenate; 4-(2-Aminophenyl)-2,4-dioxobutanoate; Melatonin; 4-Hydroxy-2-quinolinecarboxylic acid; 2-Aminophenol; 2-Aminophenoxazin-3-one; N-Acetylisatin; 2-Aminomuconate; N-Acetylindoxyl; Xanthurenic acid; (Indol-3-yl)acetamide; L-Formylkynurenine; 2,3-Dihydroxyindole; Indole-3-acetaldehyde oxime; 3-Indoleacetonitrile; 3-Hydroxy-L-kynurenine; (Indol-3-yl)glycolaldehyde; gamma-Oxalocrotonate; 2-Formylaminobenzaldehyde; Quinolinate; 2-Aminomuconate semialdehyde; 2-Amino-3-carboxymuconate semialdehyde; 5-Hydroxyindoleacetaldehyde; 5-Hydroxyindoleacetate; 3-Hydroxykynurenamine; 4,8-Dihydroxyquinoline; 5-Hydroxykynurenamine; 4,6-Dihydroxyquinoline; Cinnavalininate; 5-(3'-Carboxy-3'-oxopropenyl)-4,6-dihydroxypicolinate; Formyl-N-acetyl-5-methoxykynurenamine; 6-Hydroxymelatonin; 3-Methylindolepyruvate; 4-(2-Amino-3-hydroxyphenyl)-2,4-dioxobutanoate; 5-Hydroxyindolepyruvate; Formyl-5-hydroxykynurenamine; 5-Hydroxy-N-formylkynurenine; 5-Hydroxykynurenine; 4-(2-Amino-5-hydroxyphenyl)-2,4-dioxobutanoate; Formylanthranilate; 5-(2'-Formylethyl)-4,6-dihydroxypicolinate; 5-(2'-Carboxyethyl)-4,6-dihydroxypicolinate; 5-(3'-Carboxy-3'-oxopropyl)-4,6-dihydroxypicolinate; Indoxyl; 5-Methoxytryptamine; 5-Methoxyindoleacetate; 6-Hydroxykynurenate; 8-Methoxykynurenate; 3-Methoxyanthranilate; 5-Hydroxyindoleacetylglycine; 3-Methyldioxyindole; 2-Formaminobenzoylacetate; Glucobrassicin; N-Methylserotonin; N-Methyltryptamine; Skatole; Picolinic acid; Indolylmethylthiohydroximate; Indolylmethyl-desulfoglucosinolate; S-(Indolylmethylthiohydroximoyl)-L-cysteine; N-Hydroxyl-tryptamine; (R)-(Indol-3-yl)lactate; 2-Oxoindole-3-acetate

Related pathways:
* Glycolysis / Gluconeogenesis; Benzoate degradation; Phenylalanine, tyrosine and tryptophan biosynthesis; Aminobenzoate degradation; Nicotinate and nicotinamide metabolism
